Melanogenesis - Gymnogyps californianus (California condor)
KEGG pathway gcl04916
Organism: Gymnogyps californianus (California condor) (Eukaryotes > Animals > Birds > Accipitriformes)
Genes are placed on KEGG's reference pathway by orthology. The organism may not use every step.
Class: Organismal Systems > Endocrine system

Cutaneous melanin pigment plays a critical role in camouflage, mimicry, social communication, and protection against harmful effects of solar radiation. Melanogenesis is under complex regulatory control by multiple agents. The most important positive regulator of melanogenesis is the MC1 receptor with its ligands melanocortic peptides. MC1R activates the cyclic AMP (cAMP) response-element binding protein (CREB). Increased expression of MITF and its activation by phosphorylation (P) stimulate the transcription of tyrosinase (TYR), tyrosinase-related protein 1 (TYRP1), and dopachrome tautomerase (DCT), which produce melanin. Melanin synthesis takes place within specialized intracellular organelles named melanosomes. Melanin-containing melanosomes then move from the perinuclear region to the dendrite tips and are transferred to keratinocytes by a still not well-characterized mechanism.

Interactions and regulation (reference wiring, genes placed by orthology)
Key: -> activation, -| inhibition, => induced expression, =| repressed expression, --- binding, -+- dissociation, ..> indirect effect, -/- lost interaction, ... state change.
POMC -> MC1R
MC1R -> GNAS
GNAS -> ADCY1 group (ADCY1, ADCY2, ADCY3, ADCY5, ADCY7, ADCY8, ADCY9)
WNT2 group (WNT2, WNT2B, WNT3A, WNT3, WNT4, WNT5B, WNT5A, WNT7B, WNT7A, WNT8B, WNT8A, WNT9A, WNT9B, WNT11, WNT16, 127015187 [WNT4], 127019684 [WNT11]) -> FZD2 group (FZD2, FZD3, FZD4, FZD8, FZD5, FZD6, FZD1, FZD7, FZD10, FZD9) (phosphorylation)
FZD2 group -> GNAQ/127020961 [GNAO]/127029276 [GNAQ] (phosphorylation)
GNAQ/127020961 [GNAO]/127029276 [GNAQ] -> DVL3/DVL1 (phosphorylation)
DVL3/DVL1 -| GSK3B
GSK3B -| CTNNB1 (phosphorylation)
CTNNB1 -> TCF7 group (TCF7, TCF7L1, TCF7L2, LEF1)
TCF7 group => MITF
ASIP -| MC1R
PRKACB -> the complex of CREBBP/EP300 + CREB1 group (CREB1, CREB3L1, CREB3L3, CREB3L4, CREB3L2) (phosphorylation)
the complex of CREBBP/EP300 + CREB1 group => MITF
KITLG -> KIT
KIT -> HRAS/KRAS/NRAS
HRAS/KRAS/NRAS -> RAF1
RAF1 -> MAP2K1/MAP2K2 (phosphorylation)
MAP2K1/MAP2K2 -> MAPK1 (phosphorylation)
MAPK1 -> MITF (phosphorylation)
MITF => TYR; TYRP1; DCT
EDN1 -> EDNRB/127019621 [EDNRB]
EDNRB/127019621 [EDNRB] -> GNAI1 group (GNAI1, 127020961 [GNAO], 127021445 [GNAI], 127026358 [GNAI])
GNAI1 group -> PLCB1/PLCB4/PLCB2
PLCB1/PLCB4/PLCB2 is linked to CALM2 group (CALM2, CALM1, CALML4, 127024976 [CALM]) via Calcium cation
PLCB1/PLCB4/PLCB2 is linked to PRKCA/PRKCB via Diacylglycerol
CALM2 group -> CAMK2D/CAMK2G/CAMK2A
PRKCA/PRKCB ..> PRKACB
PRKCB -> TYR (phosphorylation)

Genes
POMC (127014431): pro-opiomelanocortin [K05228]
ASIP (127023370): agouti-signaling protein [K08725]
MC1R (127021276): melanocyte-stimulating hormone receptor [K04199]
GNAS (127023118): guanine nucleotide-binding protein G(s) subunit alpha isoform X1 [K04632]
ADCY1 (127013036): adenylate cyclase type 1 [K08041; EC 4.6.1.1]
ADCY2 (127012822): adenylate cyclase type 2 [K08042; EC 4.6.1.1]
ADCY3 (127014701): adenylate cyclase type 3 isoform X1 [K08043; EC 4.6.1.1]
ADCY5 (127018137): adenylate cyclase type 5 [K08045; EC 4.6.1.1]
ADCY7 (127021006): adenylate cyclase type 7 [K08047; EC 4.6.1.1]
ADCY8 (127013867): LOW QUALITY PROTEIN: adenylate cyclase type 8 [K08048; EC 4.6.1.1]
ADCY9 (127022660): adenylate cyclase type 9 [K08049; EC 4.6.1.1]
PRKACB (127019058): cAMP-dependent protein kinase catalytic subunit beta isoform X1 [K04345; EC 2.7.11.11]
CREB1 (127018208): cyclic AMP-responsive element-binding protein 1 [K05870]
CREB3L1 (127016576): cyclic AMP-responsive element-binding protein 3-like protein 1 isoform X1 [K09048]
CREB3L3 (127025480): cyclic AMP-responsive element-binding protein 3-like protein 3 [K09048]
CREB3L4 (127026926): LOW QUALITY PROTEIN: cyclic AMP-responsive element-binding protein 3-like protein 4 [K09048]
CREB3L2 (127029544): cyclic AMP-responsive element-binding protein 3-like protein 2 isoform X1 [K09048]
CREBBP (127022661): CREB-binding protein isoform X1 [K04498; EC 2.3.1.48]
EP300 (127029638): histone acetyltransferase p300 isoform X1 [K04498; EC 2.3.1.48]
MITF (127021505): microphthalmia-associated transcription factor isoform X1 [K09455]
WNT2 (127019944): protein Wnt-2 isoform X1 [K00182]
WNT2B (127026181): protein Wnt-2b [K00182]
WNT3A (127013163): protein Wnt-3a [K00312]
WNT3 (127026511): proto-oncogene Wnt-3 [K00312]
127015187: protein Wnt-4-like [K00408]
WNT4 (127024670): protein Wnt-4 isoform X1 [K00408]
WNT5B (127018538): protein Wnt-5b [K00444]
WNT5A (127021568): protein Wnt-5a [K00444]
WNT7B (127018914): protein Wnt-7b isoform X1 [K00572]
WNT7A (127021560): protein Wnt-7a [K00572]
WNT8B (127017782): protein Wnt-8b [K00714]
WNT8A (127022066): protein Wnt-8a [K00714]
WNT9A (127013714): protein Wnt-9a [K01064]
WNT9B (127026581): protein Wnt-9b [K01064]
127019684: protein Wnt-11b-like [K01384]
WNT11 (127027998): protein Wnt-11 [K01384]
WNT16 (127014027): protein Wnt-16 [K01558]
FZD1 (127013372): frizzled-1 [K02432]
FZD7 (127018624): frizzled-7 [K02432]
FZD2 (127026402): frizzled-2 [K02235]
FZD3 (127014412): frizzled-3 [K02329]
FZD4 (127022801): frizzled-4 [K02354]
FZD8 (127012615): frizzled-8 isoform X1 [K02375]
FZD5 (127018504): frizzled-5 [K02375]
FZD6 (127012793): frizzled-6 [K02376]
FZD10 (127022790): frizzled-10 [K02842]
FZD9 (127024334): frizzled-9 [K02842]
127020961: guanine nucleotide-binding protein G(o) subunit alpha isoform X1 [K04534]
GNAQ (127027113): guanine nucleotide-binding protein G(q) subunit alpha [K04634]
127029276: guanine nucleotide-binding protein G(q) subunit alpha-like [K04634]
DVL3 (127019889): segment polarity protein dishevelled homolog DVL-3 isoform X1 [K02353]
DVL1 (127024818): segment polarity protein dishevelled homolog DVL-1 isoform X1 [K02353]
GSK3B (127025086): glycogen synthase kinase-3 beta isoform X1 [K03083; EC 2.7.11.26]
CTNNB1 (127012568): catenin beta-1 isoform X1 [K02105]
TCF7 (127021964): transcription factor 7 [K02620]
TCF7L1 (127025235): transcription factor 7-like 1 [K04490]
TCF7L2 (127017519): transcription factor 7-like 2 isoform X1 [K04491]
LEF1 (127015863): lymphoid enhancer-binding factor 1 isoform X1 [K04492]
KITLG (127022954): kit ligand isoform X1 [K05461]
KIT (127016029): mast/stem cell growth factor receptor Kit [K05091; EC 2.7.10.1]
HRAS (127016479): GTPase HRas [K02833]
KRAS (127028489): GTPase KRas isoform X1 [K07827]
NRAS (127026157): GTPase NRas [K07828]
RAF1 (127021590): RAF proto-oncogene serine/threonine-protein kinase isoform X1 [K04366; EC 2.7.11.1]
MAP2K1 (127020580): dual specificity mitogen-activated protein kinase kinase 1 [K04368; EC 2.7.12.2]
MAP2K2 (127025478): dual specificity mitogen-activated protein kinase kinase 2 [K04369; EC 2.7.12.2]
MAPK1 (127022713): mitogen-activated protein kinase 1 [K04371; EC 2.7.11.24]
TYR (127028421): tyrosinase [K00505; EC 1.14.18.1]
TYRP1 (127027526): 5,6-dihydroxyindole-2-carboxylic acid oxidase [K00506; EC 1.14.18.-]
DCT (127023901): LOW QUALITY PROTEIN: L-dopachrome tautomerase [K01827; EC 5.3.3.12]
EDN1 (127012864): LOW QUALITY PROTEIN: endothelin-1 [K16366]
EDNRB (127016334): endothelin receptor type B [K04198]
127019621: endothelin receptor type B-like [K04198]
GNAI1 (127013240): guanine nucleotide-binding protein G(i) subunit alpha-1 [K04630]
127021445: guanine nucleotide-binding protein G(i) subunit alpha-2 [K04630]
127026358: guanine nucleotide-binding protein G(i) subunit alpha-3 [K04630]
PLCB1 (127014099): 1-phosphatidylinositol 4,5-bisphosphate phosphodiesterase beta-1 [K05858; EC 3.1.4.11]
PLCB4 (127014298): 1-phosphatidylinositol 4,5-bisphosphate phosphodiesterase beta-4 [K05858; EC 3.1.4.11]
PLCB2 (127016387): 1-phosphatidylinositol 4,5-bisphosphate phosphodiesterase beta-2 [K05858; EC 3.1.4.11]
CALM2 (127014019): calmodulin-2 [K02183]
CALM1 (127017405): calmodulin-1 [K02183]
CALML4 (127020752): calmodulin-like protein 4 [K02183]
127024976: calmodulin, striated muscle [K02183]
CAMK2D (127016062): calcium/calmodulin-dependent protein kinase type II subunit delta isoform X1 [K04515; EC 2.7.11.17]
CAMK2G (127017677): calcium/calmodulin-dependent protein kinase type II subunit gamma isoform X1 [K04515; EC 2.7.11.17]
CAMK2A (127022094): calcium/calmodulin-dependent protein kinase type II subunit alpha isoform X1 [K04515; EC 2.7.11.17]
PRKCA (127024139): LOW QUALITY PROTEIN: protein kinase C alpha type [K02677; EC 2.7.11.13]
PRKCB (127022394): protein kinase C beta type isoform X1 [K19662; EC 2.7.11.13]
